Organism: Hansenula ciferrii. Proteins placed by automatic annotation (unreviewed entries).

Sub-pathway: glycerone phosphate from glycerol (oxidative route)
Step 2 of 2: glycerone kinase (EC 2.7.1.29); triokinase (EC 2.7.1.28). Genes: DAK1A (BN7_163, K0KGV1), DAK1B (BN7_2378, K0KP01), DAK2 (BN7_5434, K0KXR0)
  dihydroxyacetone + ATP = dihydroxyacetone phosphate + ADP + H(+) [RHEA:15773]
  D-glyceraldehyde + ATP = D-glyceraldehyde 3-phosphate + ADP + H(+) [RHEA:13941]

Pathway: glycerol fermentation (polyol metabolism) in Hansenula ciferrii.
